# Ribosome - Nannocystis pusilla
KEGG pathway npb03010
Organism: Nannocystis pusilla (Prokaryotes > Bacteria > Myxococcota > Nannocystis)
Derived from the reference map by orthology, which does not show that the pathway is active here.
Only part of this genome's gene assignments is listed here.
Class: Genetic Information Processing > Translation

[Genes]
- rplK (ACN3NA_05205): large subunit ribosomal protein L11 [K02867]
- rplX (ACN3NA_05310): large subunit ribosomal protein L24 [K02895]
- rpmB (ACN3NA_38530): large subunit ribosomal protein L28 [K02902]
- rpmG (ACN3NA_05185): large subunit ribosomal protein L33 [K02913]
- rpmJ (ACN3NA_05355): large subunit ribosomal protein L36 [K02919]
- rpsL (ACN3NA_05235): small subunit ribosomal protein S12 [K02950]
- rpsS (ACN3NA_05275): small subunit ribosomal protein S19 [K02965]
